EMBL GEMs Herbaspirillum autotrophicum IAM 14942: Citric Acid Cycle
Organism: Herbaspirillum autotrophicum IAM 14942
12 reactions and 16 genes.
The model file names no subsystems; reactions are grouped by the subsystem or pathway that their identifiers have in BiGG, VMH, KEGG or MetaCyc, so a group may be only a fragment of its pathway.

1. Oxoglutarate dehydrogenase (dihydrolipoamide S-succinyltransferase), EC 2.3.1.61
   CoA + S Succinyldihydrolipoamide → Succinyl-CoA + Dihydrolipoamide  (cytosol)
   Genes: WP_050462007.1

2. Succinyl-CoA synthetase (ADP-forming), EC 6.2.1.5
   ATP + CoA + Succinate ⇌ ADP + Phosphate + Succinyl-CoA  (cytosol)
   Genes: WP_050461772.1 and WP_050461773.1

3. Fumarase, EC 4.2.1.2
   Fumarate + H2O ⇌ L-Malate  (cytosol)
   Genes: WP_050462947.1 or WP_050465318.1

4. Malate dehydrogenase, EC 1.1.1.37
   L-Malate + NAD+ ⇌ H+ + NADH + Oxaloacetate  (cytosol)
   Genes: WP_050461998.1 or WP_050463095.1

5. Citrate synthase, EC 2.3.3.3
   Acetyl-CoA + H2O + Oxaloacetate → Citrate + CoA + H+  (cytosol)
   Genes: WP_050462005.1

6. Aconitase, EC 4.2.1.3
   Citrate ⇌ Isocitrate  (cytosol)
   Genes: WP_050461996.1

7. Aconitase (half-reaction B, Isocitrate hydro-lyase), EC 4.2.1.3
   Cis-Aconitate + H2O ⇌ Isocitrate  (cytosol)
   Genes: WP_050461996.1

8. Isocitrate dehydrogenase (NADP), EC 1.1.1.42
   Isocitrate + NADP+ ⇌ 2-Oxoglutarate + CO2 + NADPH  (cytosol)
   Genes: WP_050461284.1 or WP_050461421.1

9. 2-Oxogluterate dehydrogenase, EC 2.3.1.61
   2-Oxoglutarate + CoA + NAD+ → CO2 + NADH + Succinyl-CoA  (cytosol)
   Genes: (WP_050462006.1 and WP_050462007.1 and WP_050462008.1) or (WP_050462006.1 and WP_050462007.1 and WP_050463108.1)

10. Aconitase (half-reaction A, Citrate hydro-lyase), EC 4.2.1.3
   Citrate ⇌ Cis-Aconitate + H2O  (cytosol)
   Genes: WP_050461996.1

11. Citrate lyase, EC 4.1.3.6
   Citrate → Acetate + Oxaloacetate  (cytosol)
   Genes: WP_050462143.1

12. Malate dehydrogenase (ubiquinone 8 as acceptor)
   L-Malate + Ubiquinone-8 → Oxaloacetate + Ubiquinol-8  (cytosol)
   Genes: WP_050461901.1

Genes: WP_050461996.1, WP_050462007.1, WP_050462006.1, WP_050462008.1, WP_050463108.1, WP_050462143.1, WP_050462005.1, WP_050462947.1, WP_050465318.1, WP_050461284.1, WP_050461421.1, WP_050461998.1, WP_050463095.1, WP_050461901.1, WP_050461772.1, WP_050461773.1